# Dioxin degradation - Comamonas flocculans
KEGG pathway cof00621
Organism: Comamonas flocculans (Prokaryotes > Bacteria > Betaproteobacteria > Comamonas)
The steps and any description are KEGG's general ones. This genome's genes are matched to them by orthology.
Class: Metabolism > Xenobiotics biodegradation and metabolism

[Reactions]
* 2-Hydroxy-2,4-pentadienoate => 4-Hydroxy-2-oxopentanoate. 2-Hydroxy-2,4-pentadienoate + H2O <=> 4-Hydroxy-2-oxopentanoate (R02601, EC 4.2.1.80). Catalysed by 2-oxopent-4-enoate/cis-2-oxohex-4-enoate hydratase: dmpE (FOZ74_08305).
* 4-Hydroxy-2-oxopentanoate => Pyruvate + Acetaldehyde. Acetaldehyde + Pyruvate <=> 4-Hydroxy-2-oxopentanoate (R00750, EC 4.1.3.39). Catalysed by 4-hydroxy-2-oxovalerate/4-hydroxy-2-oxohexanoate aldolase: dmpG (FOZ74_08315).
* Acetaldehyde => Acetyl-CoA. Acetaldehyde + CoA + NAD+ <=> Acetyl-CoA + NADH + H+ (R00228, EC 1.2.1.10). Catalysed by acetaldehyde/propanal dehydrogenase: FOZ74_08310.
* 2-Hydroxymuconate <=> gamma-Oxalocrotonate (R03966, EC 5.3.2.6). Catalysed by 4-oxalocrotonate tautomerase: FOZ74_08330.
* gamma-Oxalocrotonate => 2-Hydroxy-2,4-pentadienoate. gamma-Oxalocrotonate <=> 2-Hydroxy-2,4-pentadienoate + CO2 (R02602, EC 4.1.1.77). Catalysed by 2-oxo-3-hexenedioate decarboxylase: dmpH (FOZ74_08325).

[Other genes on the map]
* FOZ74_11595: fumarylacetoacetate hydrolase
